Pentose and glucuronate interconversion in Allobosea lathyri

Class: Carbohydrate metabolism. Proteins placed by automatic annotation (unreviewed entries).

Member: glucuronate isomerase (EC 5.3.1.12). Genes: uxaC (SAMN04488115_104299, A0A1H5Z7P2)
  D-glucuronate = D-fructuronate [RHEA:13049]
  aldehydo-D-galacturonate = keto-D-tagaturonate [RHEA:27702]
Member: mannonate dehydratase (EC 4.2.1.8). Genes: uxuA (SAMN04488115_10921, A0A1H6C545)
  D-mannonate = 2-dehydro-3-deoxy-D-gluconate + H2O [RHEA:20097]
